EMBL GEMs Pseudorhodobacter wandonensis KCTC 23672: Nucleotide Salvage Pathway
Organism: Pseudorhodobacter wandonensis KCTC 23672
99 reactions and 55 genes.
The model file names no subsystems; reactions are grouped by the subsystem or pathway that their identifiers have in BiGG, VMH, KEGG or MetaCyc, so a group may be only a fragment of its pathway.

1. 2',3'-cyclic-nucleotide phosphodiesterase (UMP) (periplasm) (23PDE2pp), EC 3.1.4.16
   2',3'-Cyclic UMP + H2O => 3'-UMP + H+  (periplasm)
   Genes: WP_050522657.1 or WP_082224086.1

2. 3'-nucleotidase (UMP) (periplasm) (3NTD2pp), EC 3.1.3.6
   3'-UMP + H2O => Phosphate + Uridine  (periplasm)
   Genes: WP_050522657.1 or WP_082224086.1

3. 2',3'-cyclic-nucleotide phosphodiesterase (CMP) (periplasm) (23PDE4pp), EC 3.1.4.16
   2',3'-Cyclic CMP + H2O => 3'-cmp + H+  (periplasm)
   Genes: WP_050522657.1 or WP_082224086.1

4. 3'-nucleotidase (CMP) (periplasm) (3NTD4pp), EC 3.1.3.6
   3'-cmp + H2O => Cytidine + Phosphate  (periplasm)
   Genes: WP_050522657.1 or WP_082224086.1

5. 2',3'-cyclic-nucleotide phosphodiesterase (AMP) (periplasm) (23PDE7pp), EC 3.1.4.16
   2',3'-Cyclic AMP + H2O => 3'-AMP + H+  (periplasm)
   Genes: WP_050522657.1 or WP_082224086.1

6. 3'-nucleotidase (AMP) (periplasm) (3NTD7pp), EC 3.1.3.6
   3'-AMP + H2O => Adenosine + Phosphate  (periplasm)
   Genes: WP_050522657.1 or WP_082224086.1

7. 2',3'-cyclic-nucleotide phosphodiesterase (GMP) (periplasm) (23PDE9pp), EC 3.1.4.16
   2',3'-Cyclic GMP + H2O => 3'-GMP + H+  (periplasm)
   Genes: WP_050522657.1 or WP_082224086.1

8. 3'-nucleotidase (GMP) (periplasm) (3NTD9pp), EC 3.1.3.6
   3'-GMP + H2O => Guanosine + Phosphate  (periplasm)
   Genes: WP_050522657.1 or WP_082224086.1

9. Adenylate kinase (ADK1), EC 2.7.4.3
   AMP + ATP <=> 2 ADP  (cytosol)
   Genes: WP_050523024.1 or WP_050524379.1

10. Adentylate kinase (GTP) (ADK3), EC 2.7.4.4
   AMP + GTP <=> ADP + GDP  (cytosol)
   Genes: WP_050523024.1 or WP_050524379.1

11. Adenylate cyclase (ADNCYC), EC 4.6.1.1
   ATP => CAMP + Diphosphate  (cytosol)
   Genes: WP_050524937.1

12. 3',5'-cyclic-nucleotide phosphodiesterase (PDE1), EC 3.1.4.53
   CAMP + H2O => AMP + H+  (cytosol)
   Genes: WP_050524360.1

13. AMP nucleosidase (AMPN), EC 3.2.2.4
   AMP + H2O => Adenine + Alpha-D-Ribose 5-phosphate  (cytosol)
   Genes: WP_050522018.1

14. Adenine deaminase (ADD), EC 3.5.4.2
   Adenine + H+ + H2O => Hypoxanthine + Ammonium  (cytosol)
   Genes: WP_050523993.1

15. Hypoxanthine dehydrogenase (HXAND), EC 1.17.1.4
   H2O + Hypoxanthine + NAD+ => H+ + NADH + Xanthine  (cytosol)
   Genes: WP_050522241.1 or (WP_050524269.1 and WP_050524399.1)

16. Purine-nucleoside phosphorylase (Xanthosine) (PUNP7), EC 2.4.2.1
   Phosphate + Xanthosine <=> Alpha-D-Ribose 1-phosphate + Xanthine  (cytosol)
   Genes: WP_050522902.1 or WP_050523941.1

17. Purine-nucleoside phosphorylase (Adenosine) (PUNP1), EC 2.4.2.1
   Adenosine + Phosphate <=> Adenine + Alpha-D-Ribose 1-phosphate  (cytosol)
   Genes: WP_050522902.1 or WP_050523941.1

18. Adenine phosphoribosyltransferase (ADPT), EC 2.4.2.8
   Adenine + 5-Phospho-alpha-D-ribose 1-diphosphate => AMP + Diphosphate  (cytosol)
   Genes: WP_050523486.1

19. Purine-nucleoside phosphorylase (Deoxyadenosine) (PUNP2), EC 2.4.2.1
   Deoxyadenosine + Phosphate <=> 2-Deoxy-D-ribose 1-phosphate + Adenine  (cytosol)
   Genes: WP_050522902.1 or WP_050523941.1

20. Deoxyuridine phosphorylase (DURIPP), EC 2.4.2.4
   Deoxyuridine + Phosphate <=> 2-Deoxy-D-ribose 1-phosphate + Uracil  (cytosol)
   Genes: WP_050522902.1 or WP_050523041.1 or WP_050523941.1

21. Purine-nucleoside phosphorylase (Deoxyguanosine) (PUNP4), EC 2.4.2.4
   Deoxyguanosine + Phosphate <=> 2-Deoxy-D-ribose 1-phosphate + Guanine  (cytosol)
   Genes: WP_050522902.1 or WP_050523941.1

22. Purine-nucleoside phosphorylase (Deoxyinosine) (PUNP6), EC 2.4.2.4
   Deoxyinosine + Phosphate <=> 2-Deoxy-D-ribose 1-phosphate + Hypoxanthine  (cytosol)
   Genes: WP_050522902.1 or WP_050523941.1

23. Thymidine phosphorylase (TMDPP), EC 2.4.2.4
   Phosphate + Thymidine <=> 2-Deoxy-D-ribose 1-phosphate + Thymine  (cytosol)
   Genes: WP_050523041.1

24. Hypoxanthine phosphoribosyltransferase (Hypoxanthine) (HXPRT), EC 2.4.2.8
   Hypoxanthine + 5-Phospho-alpha-D-ribose 1-diphosphate => IMP + Diphosphate  (cytosol)
   Genes: WP_050522373.1 or WP_050523759.1

25. Purine-nucleoside phosphorylase (Inosine) (PUNP5), EC 2.4.2.15
   Inosine + Phosphate <=> Hypoxanthine + Alpha-D-Ribose 1-phosphate  (cytosol)
   Genes: WP_050522902.1 or WP_050523941.1

26. Purine-nucleoside phosphorylase (Guanosine) (PUNP3), EC 2.4.2.15
   Guanosine + Phosphate <=> Guanine + Alpha-D-Ribose 1-phosphate  (cytosol)
   Genes: WP_050522902.1 or WP_050523941.1

27. Guanine deaminase (GUAD), EC 3.5.4.3
   Guanine + H+ + H2O => Ammonium + Xanthine  (cytosol)
   Genes: WP_050522812.1

28. Xanthine dehydrogenase (XAND), EC 1.17.1.4
   H2O + NAD+ + Xanthine => H+ + NADH + Urate  (cytosol)
   Genes: WP_050522241.1 or (WP_050524269.1 and WP_050524399.1)

29. Xanthine phosphoribosyltransferase (XPPT), EC 2.4.2.8
   5-Phospho-alpha-D-ribose 1-diphosphate + Xanthine => Diphosphate + Xanthosine 5'-phosphate  (cytosol)
   Genes: WP_050523759.1

30. 5'-nucleotidase (XMP) (NTD10), EC 3.1.3.5
   H2O + Xanthosine 5'-phosphate => Phosphate + Xanthosine  (cytosol)
   Genes: WP_050522657.1

31. Xanthosine hydrolase (XTSNH), EC 3.2.2.1
   H2O + Xanthosine => D-Ribose + Xanthine  (cytosol)
   Genes: WP_050521605.1 or WP_050523767.1

32. Guanine phosphoribosyltransferase (GUAPRT), EC 2.4.2.8
   Guanine + 5-Phospho-alpha-D-ribose 1-diphosphate => GMP + Diphosphate  (cytosol)
   Genes: WP_050522373.1 or WP_050523759.1

33. Guanylate kinase (GMP:ATP) (GK1), EC 2.7.4.8
   ATP + GMP <=> ADP + GDP  (cytosol)
   Genes: WP_050523725.1

34. 5'-nucleotidase (GMP) (NTD9), EC 3.1.3.5
   GMP + H2O => Guanosine + Phosphate  (cytosol)
   Genes: WP_050522657.1

35. Uracil phosphoribosyltransferase (UPPRT), EC 2.4.2.9
   5-Phospho-alpha-D-ribose 1-diphosphate + Uracil => Diphosphate + UMP  (cytosol)
   Genes: WP_050523038.1

36. 5'-nucleotidase (UMP) (NTD2), EC 3.1.3.5
   H2O + UMP => Phosphate + Uridine  (cytosol)
   Genes: WP_050522657.1 or WP_050523281.1

37. Uridine kinase  ATPUridine (URIK1), EC 2.7.1.48
   ATP + Uridine => ADP + H+ + UMP  (cytosol)
   Genes: WP_050522871.1

38. UMP kinase (UMPK), EC 2.7.4.4
   ATP + UMP <=> ADP + UDP  (cytosol)
   Genes: WP_050522747.1 or WP_050524193.1

39. Uridine kinase (GTP:Uridine) (URIK2), EC 2.7.1.48
   GTP + Uridine => GDP + H+ + UMP  (cytosol)
   Genes: WP_050522871.1

40. Ap4A synthetase (AP4AS), EC 2.7.7
   2 ATP + H+ => P1,P4-Bis(5'-adenosyl) tetraphosphate + Diphosphate  (cytosol)
   Genes: WP_050524655.1

41. Ap4A hydrolase (AP4AH), EC 3.6.1.41
   P1,P4-Bis(5'-adenosyl) tetraphosphate + H2O => 2 ADP + 2 H+  (cytosol)
   Genes: WP_050521785.1

42. ATP amine hydrolysis (spontaneous) (ATPHs), EC 3.5.4.18
   ATP + H+ + H2O => ITP + Ammonium  (cytosol)
   Genes: none (spontaneous)

43. Adentylate kinase (ITP) (ADK4)
   AMP + ITP <=> ADP + IDP  (cytosol)
   Genes: WP_050523024.1 or WP_050524379.1

44. Nucleoside-triphosphatase (ITP) (NTP10), EC 3.6.1.5
   H2O + ITP => H+ + IDP + Phosphate  (cytosol)
   Genes: WP_050524233.1

45. Nucleoside triphosphate pyrophosphorylase (itp) (NTPP9), EC 3.6.1.8
   H2O + ITP => H+ + IMP + Diphosphate  (cytosol)
   Genes: WP_050524469.1

46. Cytosine deaminase (CSND), EC 3.5.4.1
   Cytosine + H+ + H2O => Ammonium + Uracil  (cytosol)
   Genes: WP_050524936.1

47. Cytidylate kinase (CMP) (CYTK1), EC 2.7.4.25
   ATP + CMP <=> ADP + CDP  (cytosol)
   Genes: WP_050524193.1

48. Nucleoside-diphosphate kinase (ATP:CDP) (NDPK3), EC 2.7.4.6
   ATP + CDP <=> ADP + CTP  (cytosol)
   Genes: WP_050522328.1

49. Nucleoside-triphosphatase (CTP) (NTP5), EC 3.6.1.5
   CTP + H2O => CDP + H+ + Phosphate  (cytosol)
   Genes: WP_050524233.1

50. Ribonucleoside-diphosphate reductase (CDP) (RNDR3), EC 1.17.4.1
   CDP + Reduced thioredoxin => DCDP + H2O + Oxidized thioredoxin  (cytosol)
   Genes: WP_050521877.1 or WP_050523341.1 or WP_050523450.1 or WP_050524262.1

51. Cytidylate kinase (dCMP) (CYTK2), EC 2.7.4.25
   ATP + DCMP <=> ADP + DCDP  (cytosol)
   Genes: WP_050524193.1

52. Nucleoside-diphosphate kinase (ATP:dCDP) (NDPK7), EC 2.7.4.6
   ATP + DCDP <=> ADP + DCTP  (cytosol)
   Genes: WP_050522328.1

53. DCTP deaminase (DCTPD), EC 3.5.4.13
   DCTP + H+ + H2O => DUTP + Ammonium  (cytosol)
   Genes: WP_050523912.1

54. DUTP diphosphatase (DUTPDP), EC 3.6.1.23
   DUTP + H2O => DUMP + H+ + Diphosphate  (cytosol)
   Genes: WP_050525050.1

55. 5'-nucleotidase (dUMP) (NTD1), EC 3.1.3.89
   DUMP + H2O => Deoxyuridine + Phosphate  (cytosol)
   Genes: WP_050522657.1

56. Deoxyuridine kinase (ATP:Deoxyuridine) (DURIK1), EC 2.7.1.21
   ATP + Deoxyuridine => ADP + DUMP + H+  (cytosol)
   Genes: WP_050522955.1

57. Uridylate kinase (dUMP) (URIDK2r), EC 2.7.4.9
   ATP + DUMP <=> ADP + DUDP  (cytosol)
   Genes: WP_050522747.1 or WP_050524193.1

58. Nucleoside-diphosphate kinase (ATP:dUDP) (NDPK6), EC 2.7.4.6
   ATP + DUDP <=> ADP + DUTP  (cytosol)
   Genes: WP_050522328.1

59. Nucleoside triphosphate pyrophosphorylase (dctp) (NTPP3), EC 3.6.1.65
   DCTP + H2O => DCMP + H+ + Diphosphate  (cytosol)
   Genes: WP_050521578.1 or WP_082224028.1

60. 5'-nucleotidase (dCMP) (NTD3), EC 3.1.3.89
   DCMP + H2O => Deoxycytidine + Phosphate  (cytosol)
   Genes: WP_050522657.1

61. Deoxycytidine deaminase (DCYTD), EC 3.5.4.5
   Deoxycytidine + H+ + H2O => Deoxyuridine + Ammonium  (cytosol)
   Genes: WP_050523042.1

62. Nucleoside triphosphate pyrophosphorylase (ctp) (NTPP4), EC 3.6.1.8
   CTP + H2O => CMP + H+ + Diphosphate  (cytosol)
   Genes: WP_050521578.1 or WP_082224028.1

63. Diguanylate cyclase (DGUNC)
   2 GTP => 2 Diphosphate + Cyclic diguanosine monophosphate  (cytosol)
   Genes: WP_050521663.1 or WP_050521995.1 or WP_050522302.1 or WP_050522362.1 or WP_050522859.1 or WP_050524293.1 or WP_050524360.1 or WP_082223857.1 or WP_082223993.1

64. GTP amine hydrolysis (spontaneous) (GTPHs)
   GTP + H+ + H2O => Ammonium + XTP  (cytosol)
   Genes: none (spontaneous)

65. Nucleoside triphosphate pyrophosphorylase (xtp) (NTPP11), EC 3.6.1.66
   H2O + XTP => H+ + Diphosphate + Xanthosine 5'-phosphate  (cytosol)
   Genes: WP_050524469.1

66. Linear diguanylate phosphodiesterase (LDGUNPD)
   H2O + 5-Phosphoguanylyl(3->5)guanosine => 2 GMP + H+  (cytosol)

67. Nucleoside-diphosphate kinase (ATP:GDP) (NDPK1), EC 2.7.4.6
   ATP + GDP <=> ADP + GTP  (cytosol)
   Genes: WP_050522328.1

68. Nucleoside-diphosphate kinase (ATP:UDP) (NDPK2), EC 2.7.4.6
   ATP + UDP <=> ADP + UTP  (cytosol)
   Genes: WP_050522328.1

69. Nucleoside triphosphate pyrophosphorylase (utp) (NTPP8), EC 3.6.1.8
   H2O + UTP => H+ + Diphosphate + UMP  (cytosol)
   Genes: WP_082224028.1

70. Nicotinate-nucleotide adenylyltransferase (NNATr), EC 2.7.7.18
   ATP + H+ + Nicotinate D-ribonucleotide <=> Deamino-NAD+ + Diphosphate  (cytosol)
   Genes: WP_050523085.1

71. 5'-nucleotidase (CMP) (NTD4), EC 3.1.3.91
   CMP + H2O => Cytidine + Phosphate  (cytosol)
   Genes: WP_050522657.1 or WP_050523281.1

72. Cytidine deaminase (CYTD), EC 3.5.4.5
   Cytidine + H+ + H2O => Ammonium + Uridine  (cytosol)
   Genes: WP_050523042.1

73. ATP:cytidine 5'-phosphotransferase (CYTDK1), EC 2.7.1.48
   ATP + Cytidine => ADP + CMP + H+  (cytosol)
   Genes: WP_050522871.1

74. Cytidine kinase (GTP) (CYTDK2), EC 2.7.1.48
   Cytidine + GTP => CMP + GDP + H+  (cytosol)
   Genes: WP_050522871.1

75. 5'-nucleotidase (AMP) (NTD7), EC 3.1.3.5
   AMP + H2O => Adenosine + Phosphate  (cytosol)
   Genes: WP_050522657.1

76. Adenosine deaminase (ADA), EC 3.5.4.4
   Adenosine + H+ + H2O => Inosine + Ammonium  (cytosol)
   Genes: WP_050523039.1

77. Inosine hydrolase (INSH), EC 3.2.2.8
   H2O + Inosine => Hypoxanthine + D-Ribose  (cytosol)
   Genes: WP_050521605.1 or WP_050523767.1

78. Adenosine kinase (ADNK1), EC 2.7.1.74
   Adenosine + ATP => ADP + AMP + H+  (cytosol)
   Genes: WP_050524379.1

79. Nucleoside-triphosphatase (GTP) (NTP3), EC 3.6.5.6
   GTP + H2O => GDP + H+ + Phosphate  (cytosol)
   Genes: WP_050524233.1

80. Nucleoside triphosphate pyrophosphorylase (gtp) (NTPP2), EC 3.6.1.8
   GTP + H2O => GMP + H+ + Diphosphate  (cytosol)
   Genes: WP_050521578.1 or WP_082224028.1

81. Nucleoside triphosphate pyrophosphorylase (atp) (NTPP6), EC 3.6.1.8
   ATP + H2O => AMP + H+ + Diphosphate  (cytosol)
   Genes: WP_082224028.1

82. Ribonucleoside-diphosphate reductase (ADP) (RNDR1), EC 1.17.4.1
   ADP + Reduced thioredoxin => DADP + H2O + Oxidized thioredoxin  (cytosol)
   Genes: WP_050521877.1 or WP_050523341.1 or WP_050523450.1 or WP_050524262.1

83. Deoxyadenylate kinase (DADK), EC 2.7.4.3
   ATP + DAMP <=> ADP + DADP  (cytosol)
   Genes: WP_050523024.1 or WP_050524379.1 or WP_050524481.1

84. Nucleoside-diphosphate kinase (ATP:dADP) (NDPK8), EC 2.7.4.6
   ATP + DADP <=> ADP + DATP  (cytosol)
   Genes: WP_050522328.1

85. Nucleoside triphosphate pyrophosphorylase (datp) (NTPP5), EC 3.6.1.19
   DATP + H2O => DAMP + H+ + Diphosphate  (cytosol)
   Genes: WP_082224028.1

86. 5'-nucleotidase (dAMP) (NTD6), EC 3.1.3.89
   DAMP + H2O => Deoxyadenosine + Phosphate  (cytosol)
   Genes: WP_050522657.1

87. Deoxyadenosine deaminase (DADA), EC 3.5.4.4
   Deoxyadenosine + H+ + H2O => Deoxyinosine + Ammonium  (cytosol)
   Genes: WP_050523039.1

88. Ribonucleoside-diphosphate reductase (GDP) (RNDR2), EC 1.17.4.1
   GDP + Reduced thioredoxin => DGDP + H2O + Oxidized thioredoxin  (cytosol)
   Genes: WP_050521877.1 or WP_050523341.1 or WP_050523450.1 or WP_050524262.1

89. Deoxyguanylate kinase (dGMP:ATP) (DGK1), EC 2.7.4.8
   ATP + DGMP <=> ADP + DGDP  (cytosol)
   Genes: WP_050523725.1

90. Nucleoside-diphosphate kinase (ATP:dGDP) (NDPK5), EC 2.7.4.6
   ATP + DGDP <=> ADP + DGTP  (cytosol)
   Genes: WP_050522328.1

91. Nucleoside triphosphate pyrophosphorylase (dgtp) (NTPP1), EC 3.6.1.19
   DGTP + H2O => DGMP + H+ + Diphosphate  (cytosol)
   Genes: WP_050521578.1 or WP_082224028.1

92. 5'-nucleotidase (dGMP) (NTD8), EC 3.1.3.89
   DGMP + H2O => Deoxyguanosine + Phosphate  (cytosol)
   Genes: WP_050522657.1

93. Nucleoside triphosphate tripolyhydrolase (NTPTP1), EC 3.1.5.1
   DGTP + H2O => Deoxyguanosine + Inorganic triphosphate  (cytosol)
   Genes: WP_050523473.1

94. Ribonucleoside-diphosphate reductase (UDP) (RNDR4), EC 1.17.4.1
   Reduced thioredoxin + UDP => DUDP + H2O + Oxidized thioredoxin  (cytosol)
   Genes: WP_050521877.1 or WP_050523341.1 or WP_050523450.1 or WP_050524262.1

95. DTMP kinase (DTMPK), EC 2.7.4.9
   ATP + DTMP <=> ADP + DTDP  (cytosol)
   Genes: WP_050523501.1

96. Nucleoside-diphosphate kinase (ATP:dTDP) (NDPK4), EC 2.7.4.6
   ATP + DTDP <=> ADP + DTTP  (cytosol)
   Genes: WP_050522328.1

97. Nucleoside triphosphate pyrophosphorylase (dttp) (NTPP7), EC 3.6.1.19
   DTTP + H2O => DTMP + H+ + Diphosphate  (cytosol)
   Genes: WP_082224028.1

98. 5'-nucleotidase (dTMP) (NTD5), EC 3.1.3.89
   DTMP + H2O => Phosphate + Thymidine  (cytosol)
   Genes: WP_050522657.1

99. Thymidine kinase (ATP:thymidine) (TMDK1), EC 2.7.1.21
   ATP + Thymidine => ADP + DTMP + H+  (cytosol)
   Genes: WP_050522955.1